One subsystem of AGORA2 Lactobacillus salivarius ERR2221301, a genome-scale metabolic model of Lactobacillus salivarius ERR2221301, version 2.01: 11 reactions and 13 genes.
Reactions are grouped by the subsystem they have in other AGORA2 strains.

1. adenylsuccinate lyase, EC 4.3.2.2
   N6-(1,2-Dicarboxyethyl)-AMP <-> AMP + Fumarate  (cytoplasm)
   Genes: ERR2221301.contigs.RAST.CDS.1420
   Rhea 16856; KEGG R01083; MetaNetX MNXR95493

2. adenylosuccinate lyase, EC 4.3.2.2
   (S)-2-[5-Amino-1-(5-phospho-D-ribosyl)imidazole-4-carboxamido]succinate <-> 5-Amino-1-(5-Phospho-D-ribosyl)imidazole-4-carboxamide + Fumarate  (cytoplasm)
   Genes: ERR2221301.contigs.RAST.CDS.1420
   MetaNetX MNXR95494

3. Phosphoribosylaminoimidazolecarboxamide Formyltransferase, EC 2.1.2.3
   10-Formyltetrahydrofolate + 5-Amino-1-(5-Phospho-D-ribosyl)imidazole-4-carboxamide <-> 5-Formamido-1-(5-phospho-D-ribosyl)imidazole-4-carboxamide + 5,6,7,8-Tetrahydrofolate  (cytoplasm)
   Genes: ERR2221301.contigs.RAST.CDS.1767 and ERR2221301.contigs.RAST.CDS.1767
   Rhea 22195; KEGG R04560; MetaNetX MNXR95639

4. IMP Cyclohydrolase, EC 2.1.2.3, 3.5.4.10
   H2O + IMP <-> 5-Formamido-1-(5-phospho-D-ribosyl)imidazole-4-carboxamide  (cytoplasm)
   Genes: ERR2221301.contigs.RAST.CDS.1767 and ERR2221301.contigs.RAST.CDS.1767
   Rhea 18448; KEGG R01127; MetaNetX MNXR100783

5. Glutamine Phosphoribosyldiphosphate Amidotransferase, EC 2.4.2.14
   L-glutamine + H2O + 5-Phospho-alpha-D-ribose 1-diphosphate -> L-glutamate + Diphosphate + 5-Phospho-beta-D-ribosylamine  (cytoplasm)
   Genes: ERR2221301.contigs.RAST.CDS.1764
   Rhea 14908; KEGG R01072; MetaNetX MNXR100287

6. phosphoribosylglycinamide synthetase, EC 6.3.4.13
   ATP + Glycine + 5-Phospho-beta-D-ribosylamine -> ADP + N1-(5-Phospho-D-ribosyl)glycinamide + H+ + phosphate  (cytoplasm)
   Genes: ERR2221301.contigs.RAST.CDS.1768
   MetaNetX MNXR69784

7. phosphoribosylglycinamide formyltransferase, irreversible, EC 2.1.2.2
   10-Formyltetrahydrofolate + N1-(5-Phospho-D-ribosyl)glycinamide -> N2-Formyl-N1-(5-phospho-D-ribosyl)glycinamide + H+ + 5,6,7,8-Tetrahydrofolate  (cytoplasm)
   Genes: ERR2221301.contigs.RAST.CDS.1766
   MetaNetX MNXR2551

8. Phosphoribosylformylglycinamidine Synthase, EC 6.3.5.3
   ATP + N2-Formyl-N1-(5-phospho-D-ribosyl)glycinamide + L-glutamine + H2O -> ADP + 2-(Formamido)-N1-(5-phospho-D-ribosyl)acetamidine + L-glutamate + H+ + phosphate  (cytoplasm)
   Genes: ERR2221301.contigs.RAST.CDS.1761 and ERR2221301.contigs.RAST.CDS.1763 and ERR2221301.contigs.RAST.CDS.1762
   MetaNetX MNXR103165

9. phosphoribosylaminoimidazole synthase, EC 6.3.3.1
   ATP + 2-(Formamido)-N1-(5-phospho-D-ribosyl)acetamidine -> ADP + 5-amino-1-(5-phospho-D-ribosyl)imidazole + 2 H+ + phosphate  (cytoplasm)
   Genes: ERR2221301.contigs.RAST.CDS.1765
   MetaNetX MNXR103157

10. Phosphoribosylaminoimidazole carboxylase, EC 4.1.1.21
   5-amino-1-(5-phospho-D-ribosyl)imidazole + ATP + Bicarbonate -> 5-amino-1-(5-phospho-D-ribosyl)imidazole-4-carboxylate + ADP + H+ + phosphate  (cytoplasm)
   Genes: ERR2221301.contigs.RAST.CDS.1422 and (ERR2221301.contigs.RAST.CDS.281 or ERR2221301.contigs.RAST.CDS.1421)
   MetaNetX MNXR79878

11. phosphoribosylaminoimidazolesuccinocarboxamide synthase, EC 6.3.2.6
   5-amino-1-(5-phospho-D-ribosyl)imidazole-4-carboxylate + L-aspartate + ATP -> (S)-2-[5-Amino-1-(5-phospho-D-ribosyl)imidazole-4-carboxamido]succinate + ADP + H+ + phosphate  (cytoplasm)
   Genes: ERR2221301.contigs.RAST.CDS.1760
   MetaNetX MNXR103158

Genes: ERR2221301.contigs.RAST.CDS.1420, ERR2221301.contigs.RAST.CDS.1767, ERR2221301.contigs.RAST.CDS.1422, ERR2221301.contigs.RAST.CDS.281, ERR2221301.contigs.RAST.CDS.1421, ERR2221301.contigs.RAST.CDS.1766, ERR2221301.contigs.RAST.CDS.1764, ERR2221301.contigs.RAST.CDS.1768, ERR2221301.contigs.RAST.CDS.1765, ERR2221301.contigs.RAST.CDS.1760, ERR2221301.contigs.RAST.CDS.1761, ERR2221301.contigs.RAST.CDS.1763, ERR2221301.contigs.RAST.CDS.1762

Subsystem: Purine synthesis